# Glycerolipid metabolism - Yersinia enterocolitica FORC_002
KEGG pathway yef00561
Organism: Yersinia enterocolitica FORC_002 (Prokaryotes > Bacteria > Enterobacteria > Yersinia)
The steps and any description are KEGG's general ones. This genome's genes are matched to them by orthology.
Class: Metabolism > Lipid metabolism

Acylglycerol degradation (module M00098, partly present)
(1) Triacylglycerol => 1,2-Diacyl-sn-glycerol. Triacylglycerol + H2O <=> 1,2-Diacyl-sn-glycerol + Fatty acid (R02250, EC 3.1.1.3). Catalysed by triacylglycerol lipase: FORC2_1818.
(2) 1,2-Diacyl-sn-glycerol => 1-Acylglycerol. 1,2-Diacyl-sn-glycerol + H2O <=> 1-Acylglycerol + Fatty acid (R02687, EC 3.1.1.3). Catalysed by triacylglycerol lipase: FORC2_1818.
(3) 1-Acylglycerol => Glycerol. Reaction R01351. No gene is listed for this step.

Further reactions
sn-Glycerol 3-phosphate => 1-Acyl-sn-glycerol 3-phosphate. sn-Glycerol 3-phosphate + Acyl-CoA <=> 1-Acyl-sn-glycerol 3-phosphate + CoA (R00851, EC 2.3.1.15). Catalysed by glycerol-3-phosphate O-acyltransferase: FORC2_0331.
1-Acyl-sn-glycerol 3-phosphate => Phosphatidate. Phosphatidate + CoA <=> 1-Acyl-sn-glycerol 3-phosphate + Acyl-CoA (R02241, EC 2.3.1.51). Catalysed by 1-acyl-sn-glycerol-3-phosphate acyltransferase: FORC2_0598.
Glycerol => sn-Glycerol 3-phosphate. ATP + Glycerol <=> ADP + sn-Glycerol 3-phosphate (R00847, EC 2.7.1.30). Catalysed by glycerol kinase: FORC2_3245, FORC2_4000.
Acyl phosphate + sn-Glycerol 3-phosphate => 1-Acyl-sn-glycerol 3-phosphate. Acyl phosphate + sn-Glycerol 3-phosphate <=> 1-Acyl-sn-glycerol 3-phosphate + Orthophosphate (R12241, EC 2.3.1.275). Catalysed by acyl phosphate:glycerol-3-phosphate acyltransferase: FORC2_0574.
1,2-Diacyl-sn-glycerol => Phosphatidate. ATP + 1,2-Diacyl-sn-glycerol <=> ADP + Phosphatidate (R02240, EC 2.7.1.107). Catalysed by diacylglycerol kinase (ATP): FORC2_0332.
Glycerol <=> Glycerone. Glycerol + NAD+ <=> Glycerone + NADH + H+ (R01034, EC 1.1.1.6). Catalysed by glycerol dehydrogenase: FORC2_3552.
Glycerone => Glycerone phosphate. Phosphoenolpyruvate + Glycerone <=> Pyruvate + Glycerone phosphate (R01012, EC 2.7.1.121). Catalysed by phosphoenolpyruvate---glycerone phosphotransferase subunit DhaK: FORC2_3551; phosphoenolpyruvate---glycerone phosphotransferase subunit DhaL: FORC2_3550; phosphoenolpyruvate---glycerone phosphotransferase subunit DhaM: FORC2_3549.
D-Glycerate => 2-Phospho-D-glycerate. D-Glycerate + ATP <=> 2-Phospho-D-glycerate + ADP (R08572, EC 2.7.1.165). Catalysed by glycerate 2-kinase: FORC2_3738.
Glycerol <=> D-Glyceraldehyde. Glycerol + NADP+ <=> D-Glyceraldehyde + NADPH + H+ (R01041, EC 1.1.1.2). Catalysed by alcohol dehydrogenase (NADP+): FORC2_0495.
Acyl-[acyl-carrier protein] => Acyl phosphate. Acyl-[acyl-carrier protein] + Orthophosphate <=> Acyl phosphate + Acyl-carrier protein (R12240, EC 2.3.1.274). Catalysed by phosphate acyltransferase: FORC2_1664.
